Purine nucleoside salvage in Carpinus fangiana

Class: Purine metabolism. Proteins placed by automatic annotation (unreviewed entries).

Other members. Genes: FH972_023680 (A0A5N6KVW7)
